Organism: Sinocyclocheilus grahami. Proteins placed by automatic annotation (unreviewed entries).

Sub-pathway: (S)-3-hydroxy-3-methylglutaryl-CoA from 3-isovaleryl-CoA
Step 1 of 3: isovaleryl-CoA dehydrogenase (EC 1.3.8.4); short-chain acyl-CoA dehydrogenase (EC 1.3.8.1). Genes: LOC107563384 (A0A672RI33)
  3-methylbutanoyl-CoA + oxidized [electron-transfer flavoprotein] + H(+) = 3-methylbut-2-enoyl-CoA + reduced [electron-transfer flavoprotein] [RHEA:12276]
  butanoyl-CoA + oxidized [electron-transfer flavoprotein] + H(+) = (2E)-butenoyl-CoA + reduced [electron-transfer flavoprotein] [RHEA:24004]
  pentanoyl-CoA + oxidized [electron-transfer flavoprotein] + H(+) = (2E)-pentenoyl-CoA + reduced [electron-transfer flavoprotein] [RHEA:43456]
  hexanoyl-CoA + oxidized [electron-transfer flavoprotein] + H(+) = (2E)-hexenoyl-CoA + reduced [electron-transfer flavoprotein] [RHEA:43464]
Step 1 of 3: isovaleryl-CoA dehydrogenase (EC 1.3.8.4); short-chain acyl-CoA dehydrogenase (EC 1.3.8.1). Genes: ivd (A0A672RDR9), LOC107563384 (A0A672RI85)
  3-methylbutanoyl-CoA + oxidized [electron-transfer flavoprotein] + H(+) = 3-methylbut-2-enoyl-CoA + reduced [electron-transfer flavoprotein] [RHEA:12276]
  butanoyl-CoA + oxidized [electron-transfer flavoprotein] + H(+) = (2E)-butenoyl-CoA + reduced [electron-transfer flavoprotein] [RHEA:24004]
  hexanoyl-CoA + oxidized [electron-transfer flavoprotein] + H(+) = (2E)-hexenoyl-CoA + reduced [electron-transfer flavoprotein] [RHEA:43464]
  pentanoyl-CoA + oxidized [electron-transfer flavoprotein] + H(+) = (2E)-pentenoyl-CoA + reduced [electron-transfer flavoprotein] [RHEA:43456]
Step 1 of 3: isovaleryl-CoA dehydrogenase (EC 1.3.8.4); short-chain acyl-CoA dehydrogenase (EC 1.3.8.1). Genes: LOC107563384 (A0A672RIK1)
  3-methylbutanoyl-CoA + oxidized [electron-transfer flavoprotein] + H(+) = 3-methylbut-2-enoyl-CoA + reduced [electron-transfer flavoprotein] [RHEA:12276]
  pentanoyl-CoA + oxidized [electron-transfer flavoprotein] + H(+) = (2E)-pentenoyl-CoA + reduced [electron-transfer flavoprotein] [RHEA:43456]
  butanoyl-CoA + oxidized [electron-transfer flavoprotein] + H(+) = (2E)-butenoyl-CoA + reduced [electron-transfer flavoprotein] [RHEA:24004]
  hexanoyl-CoA + oxidized [electron-transfer flavoprotein] + H(+) = (2E)-hexenoyl-CoA + reduced [electron-transfer flavoprotein] [RHEA:43464]
Step 1 of 3: isovaleryl-CoA dehydrogenase (EC 1.3.8.4); short-chain acyl-CoA dehydrogenase (EC 1.3.8.1). Genes: ivd (A0A672RCY2)
  3-methylbutanoyl-CoA + oxidized [electron-transfer flavoprotein] + H(+) = 3-methylbut-2-enoyl-CoA + reduced [electron-transfer flavoprotein] [RHEA:12276]
  hexanoyl-CoA + oxidized [electron-transfer flavoprotein] + H(+) = (2E)-hexenoyl-CoA + reduced [electron-transfer flavoprotein] [RHEA:43464]
  pentanoyl-CoA + oxidized [electron-transfer flavoprotein] + H(+) = (2E)-pentenoyl-CoA + reduced [electron-transfer flavoprotein] [RHEA:43456]
  butanoyl-CoA + oxidized [electron-transfer flavoprotein] + H(+) = (2E)-butenoyl-CoA + reduced [electron-transfer flavoprotein] [RHEA:24004]
Step 2 of 3: methylcrotonoyl-CoA carboxylase (EC 6.4.1.4). Genes: si:ch211-198n5.11 (A0A672K469), LOC107553609 (A0A672RMK3), LOC107552565 (A0A672SUQ2)
  3-methylbut-2-enoyl-CoA + hydrogencarbonate + ATP = 3-methyl-(2E)-glutaconyl-CoA + ADP + phosphate + H(+) [RHEA:13589]

Pathway: L-leucine degradation (amino-acid degradation) in Sinocyclocheilus grahami.
